N-acetylneuraminate degradation in Pelagicoccus albus

Class: Amino-sugar metabolism. Proteins placed by automatic annotation (unreviewed entries).

Sub-pathway: D-fructose 6-phosphate from N-acetylneuraminate
Step 5 of 5: glucosamine-6-phosphate deaminase (EC 3.5.99.6). Genes: nagB (H5P27_15730, A0A7X1E9S7)
  alpha-D-glucosamine 6-phosphate + H2O = beta-D-fructose 6-phosphate + NH4(+) [RHEA:12172]
